Osmoregulated periplasmic glucan (OPG) biosynthesis in Steinernema glaseri

Class: Glycan metabolism. Proteins placed by automatic annotation (unreviewed entries).

Other members. Genes: A0A1I8AND3
